Valine, leucine, and isoleucine metabolism in Enterococcus faecalis PC1 1
Subsystem of AGORA2 Enterococcus faecalis PC1 1, a genome-scale metabolic model of Enterococcus faecalis PC1 1, version 2.01. It holds 19 reactions and 11 genes.

reaction | equation | compartment | EC | gene rule | PMID
(S)-2-methylbutanoyl-CoA:enzyme N6-(dihydrolipoyl)lysine S-(2-methylbutanoyl)transferase | 2-methylbutanoyl-CoA(4-) + dihydrolipoamide ⇌ S-(2-Methylbutanoyl)-dihydrolipoamide + Coenzyme A | cytosol | 2.3.1.168 | CUI_RS15975 | -
3-methylbutanoyl-CoA:enzyme N6-(dihydrolipoyl)lysine | dihydrolipoamide + Isovaleryl-CoA ⇌ S-(2-Methylbutanoyl)-dihydrolipoamide + Coenzyme A | cytosol | 2.3.1.168 | CUI_RS15975 | -
LPAMMBT2 | 2-Methyl-1-hydroxybutyl-TPP + lipoamide ⇌ S-(2-Methylbutanoyl)-dihydrolipoamide + Thiamine diphosphate | cytosol | 1.2.4.4 | CUI_RS15970 and CUI_RS15965 | -
Branched-chain alpha-keto acid dehydrogenase, E1 component, beta subunit (EC 1.2.4.4) | 3-methyl-2-oxobutanoate + proton + Thiamine diphosphate → 2-Methyl-1-hydroxypropyl-TPP + Carbon dioxide | cytosol | 1.2.4.4 | CUI_RS15965 and CUI_RS15970 | -
LPAMMPT | 2-Methyl-1-hydroxypropyl-TPP + lipoamide ⇌ S-(2-Methylpropanoyl)-dihydrolipoamide + Thiamine diphosphate | cytosol | 1.2.4.4 | CUI_RS15970 and CUI_RS15965 | -
2-methylpropanoyl-coa[c]:enzyme N6-(dihydrolipoyl)lysine | dihydrolipoamide + isobutyryl-CoA(4-) ⇌ S-(2-Methylpropanoyl)-dihydrolipoamide + Coenzyme A | cytosol | 2.3.1.168 | CUI_RS15975 | -
3 methyl 2 oxopentanoate decarboxylase | 3-methyl-2-oxopentanoate + proton + Thiamine diphosphate → 2-Methyl-1-hydroxybutyl-TPP + Carbon dioxide | cytosol | 1.2.4.4 | CUI_RS15965 and CUI_RS15970 | -
4-methyl-2-oxopentanoate decarboxylase | 4-methyl-2-oxopentanoate + proton + Thiamine diphosphate → 3-Methyl-1-hydroxybutyl-TPP + Carbon dioxide | cytosol | 1.2.4.4 | CUI_RS15965 and CUI_RS15970 | -
LPAMMBT | 3-Methyl-1-hydroxybutyl-TPP + lipoamide ⇌ S-(3-Methylbutanoyl)-dihydrolipoamide + Thiamine diphosphate | cytosol | 1.2.4.4 | CUI_RS15970 and CUI_RS15965 | -
pyruvatethiamin diphosphate acetaldehydetransferase | proton + Pyruvate + Thiamine diphosphate → Carbon dioxide + Hydroxy ethyl Thiamin diphosphate | cytosol | 2.2.1.6 | CUI_RS13535 or (CUI_RS12560 and CUI_RS12565) or WP_002357923.1 | -
Lipoamide synthase | S-Acetyldihydrolipoamide + Thiamine diphosphate → Hydroxy ethyl Thiamin diphosphate + lipoamide | cytosol | 1.2.4.1 | CUI_RS12560 and CUI_RS12565 | -
acetolactate synthase | proton + 2 Pyruvate → (S)-2-Acetolactate + Carbon dioxide | cytosol | 2.2.1.6 | WP_002357923.1 | -
(2S)-alpha-Leucine 2,3-aminomutase | L-leucine ⇌ (3R)-beta-Leucine | cytosol | - | CUI_RS11320 | -
Isoleucine Transaminase | 2-Oxoglutarate + L-isoleucine ⇌ 3-methyl-2-oxopentanoate + L-glutamate | cytosol | 2.6.1.42 | 702448.3.1735_18.peg | -
Leucine Transaminase | 2-Oxoglutarate + L-leucine ⇌ 4-methyl-2-oxopentanoate + L-glutamate | cytosol | 2.6.1.42, 2.6.1.6, 2.6.1.67 | 702448.3.1735_18.peg | -
Valine Transaminase | 2-Oxoglutarate + L-valine ⇌ 3-methyl-2-oxobutanoate + L-glutamate | cytosol | 2.6.1.42, 2.6.1.6 | 702448.3.1735_18.peg | -
(2R,3S)-2-methylmalyl-CoA hydro-lyase (2-methylfumaryl-CoA-forming) | L-erythro-3-Methylmalyl-CoA ⇌ Water + proton + Mesaconyl-CoA | cytosol | - | WP_002357164.1 | -
methylmalonate-semialdehyde dehydrogenase | 2-methyl-3-oxopropanoate + Coenzyme A + Nicotinamide adenine dinucleotide → Carbon dioxide + Nicotinamide adenine dinucleotide - reduced + Propanoyl-CoA | cytosol | 1.2.1.27 | CUI_RS15135 | -
methylmalonate-semialdehyde dehydrogenase (malonic semialdehyde) | Coenzyme A + 3-oxopropanoate + Nicotinamide adenine dinucleotide → Acetyl-CoA + Carbon dioxide + Nicotinamide adenine dinucleotide - reduced | cytosol | 1.2.1.27 | CUI_RS15135 | -

Genes: CUI_RS15975, CUI_RS15965, CUI_RS15970, WP_002357923.1, CUI_RS13535, CUI_RS12560, CUI_RS12565, CUI_RS11320, 702448.3.1735_18.peg, WP_002357164.1, CUI_RS15135